Purine metabolism - Flavobacterium endoglycinae
KEGG pathway fen00230
Organism: Flavobacterium endoglycinae (Prokaryotes > Bacteria > Bacteroidota > Flavobacterium)
The steps and any description are KEGG's general ones. This genome's genes are matched to them by orthology.
Class: Metabolism > Nucleotide metabolism

De novo purine biosynthesis, PRPP + glutamine => IMP (module M00048, complete in this genome)
Step 1: 5-Phospho-alpha-D-ribose 1-diphosphate + L-Glutamine => 5-Phosphoribosylamine. 5-Phosphoribosylamine + Diphosphate + L-Glutamate <=> L-Glutamine + 5-Phospho-alpha-D-ribose 1-diphosphate + H2O (R01072, EC 2.4.2.14). Catalysed by amidophosphoribosyltransferase: J0383_10510.
Step 2: 5-Phosphoribosylamine => 5'-Phosphoribosylglycinamide. ATP + 5-Phosphoribosylamine + Glycine <=> ADP + Orthophosphate + 5'-Phosphoribosylglycinamide (R04144, EC 6.3.4.13). Catalysed by phosphoribosylamine---glycine ligase: purD (J0383_10985).
Step 3: 5'-Phosphoribosylglycinamide => 5'-Phosphoribosyl-N-formylglycinamide. 10-Formyltetrahydrofolate + 5'-Phosphoribosylglycinamide <=> Tetrahydrofolate + 5'-Phosphoribosyl-N-formylglycinamide (R04325, EC 2.1.2.2). Catalysed by phosphoribosylglycinamide formyltransferase 1: purN (J0383_10475). Alternatively: Formate + ATP + 5'-Phosphoribosylglycinamide <=> ADP + Orthophosphate + 5'-Phosphoribosyl-N-formylglycinamide (R06974, EC 6.3.1.21). Catalysed by phosphoribosylglycinamide formyltransferase 2: purT (J0383_06880).
Step 4: 5'-Phosphoribosyl-N-formylglycinamide => 2-(Formamido)-N1-(5'-phosphoribosyl)acetamidine. ATP + 5'-Phosphoribosyl-N-formylglycinamide + L-Glutamine + H2O <=> ADP + Orthophosphate + 2-(Formamido)-N1-(5'-phosphoribosyl)acetamidine + L-Glutamate (R04463, EC 6.3.5.3). Catalysed by phosphoribosylformylglycinamidine synthase: purL (J0383_17670).
Step 5: 2-(Formamido)-N1-(5'-phosphoribosyl)acetamidine => Aminoimidazole ribotide. ATP + 2-(Formamido)-N1-(5'-phosphoribosyl)acetamidine <=> ADP + Orthophosphate + Aminoimidazole ribotide (R04208, EC 6.3.3.1). Catalysed by phosphoribosylformylglycinamidine cyclo-ligase: J0383_03585.
Step 6: Aminoimidazole ribotide => 5-Carboxyamino-1-(5-phospho-D-ribosyl)imidazole. ATP + Aminoimidazole ribotide + HCO3- <=> ADP + Orthophosphate + 5-Carboxyamino-1-(5-phospho-D-ribosyl)imidazole (R07404, EC 6.3.4.18). Catalysed by 5-(carboxyamino)imidazole ribonucleotide synthase: J0383_13870.
Step 7: 5-Carboxyamino-1-(5-phospho-D-ribosyl)imidazole <=> 1-(5-Phospho-D-ribosyl)-5-amino-4-imidazolecarboxylate (R07405, EC 5.4.99.18). Catalysed by 5-(carboxyamino)imidazole ribonucleotide mutase: purE (J0383_13865).
Step 8: 1-(5-Phospho-D-ribosyl)-5-amino-4-imidazolecarboxylate <=> 1-(5'-Phosphoribosyl)-5-amino-4-(N-succinocarboxamide)-imidazole. ATP + 1-(5-Phospho-D-ribosyl)-5-amino-4-imidazolecarboxylate + L-Aspartate <=> ADP + Orthophosphate + 1-(5'-Phosphoribosyl)-5-amino-4-(N-succinocarboxamide)-imidazole (R04591, EC 6.3.2.6). Catalysed by phosphoribosylaminoimidazole-succinocarboxamide synthase: J0383_22235.
Step 9: 1-(5'-Phosphoribosyl)-5-amino-4-(N-succinocarboxamide)-imidazole <=> 1-(5'-Phosphoribosyl)-5-amino-4-imidazolecarboxamide. 1-(5'-Phosphoribosyl)-5-amino-4-(N-succinocarboxamide)-imidazole <=> Fumarate + 1-(5'-Phosphoribosyl)-5-amino-4-imidazolecarboxamide (R04559, EC 4.3.2.2). Catalysed by adenylosuccinate lyase: purB (J0383_16155).
Step 10: 1-(5'-Phosphoribosyl)-5-amino-4-imidazolecarboxamide => 1-(5'-Phosphoribosyl)-5-formamido-4-imidazolecarboxamide. 10-Formyltetrahydrofolate + 1-(5'-Phosphoribosyl)-5-amino-4-imidazolecarboxamide <=> Tetrahydrofolate + 1-(5'-Phosphoribosyl)-5-formamido-4-imidazolecarboxamide (R04560, EC 2.1.2.3). Catalysed by phosphoribosylaminoimidazolecarboxamide formyltransferase / IMP cyclohydrolase: purH (J0383_08605).
Step 11: 1-(5'-Phosphoribosyl)-5-formamido-4-imidazolecarboxamide <=> IMP. IMP + H2O <=> 1-(5'-Phosphoribosyl)-5-formamido-4-imidazolecarboxamide (R01127, EC 3.5.4.10). Catalysed by phosphoribosylaminoimidazolecarboxamide formyltransferase / IMP cyclohydrolase: purH.

Guanine ribonucleotide biosynthesis, IMP => GDP,GTP (module M00050, complete in this genome)
Step 1: IMP => Xanthosine 5'-phosphate. IMP + NAD+ + H2O <=> Xanthosine 5'-phosphate + NADH + H+ (R01130, EC 1.1.1.205). Catalysed by IMP dehydrogenase: guaB (J0383_04160).
Step 2: Xanthosine 5'-phosphate => GMP. ATP + Xanthosine 5'-phosphate + Ammonia <=> AMP + Diphosphate + GMP (R01230, EC 6.3.5.2). Catalysed by GMP synthase (glutamine-hydrolysing): guaA (J0383_03460), J0383_15230. Alternatively: ATP + Xanthosine 5'-phosphate + L-Glutamine + H2O <=> AMP + Diphosphate + GMP + L-Glutamate (R01231, EC 6.3.5.2). Catalysed by GMP synthase (glutamine-hydrolysing): guaA, J0383_15230.
Step 3: GMP <=> GDP. ATP + GMP <=> ADP + GDP (R00332, EC 2.7.4.8). Catalysed by guanylate kinase: gmk (J0383_12425).
Step 4: GDP <=> GTP. ATP + GDP <=> ADP + GTP (R00330, EC 2.7.4.6). Catalysed by nucleoside-diphosphate kinase: J0383_16365.

Adenine ribonucleotide biosynthesis, IMP => ADP,ATP (module M00049, complete in this genome)
Step 1: IMP => N6-(1,2-Dicarboxyethyl)-AMP. GTP + IMP + L-Aspartate <=> GDP + Orthophosphate + N6-(1,2-Dicarboxyethyl)-AMP (R01135, EC 6.3.4.4). Catalysed by adenylosuccinate synthase: J0383_04130, J0383_12380.
Step 2: N6-(1,2-Dicarboxyethyl)-AMP => AMP. N6-(1,2-Dicarboxyethyl)-AMP <=> Fumarate + AMP (R01083, EC 4.3.2.2). Catalysed by adenylosuccinate lyase: purB.
Step 3: AMP <=> ADP. ATP + AMP <=> 2 ADP (R00127, EC 2.7.4.3). Catalysed by adenylate kinase: J0383_13895.
Step 4: ADP <=> ATP. ATP + NDP <=> ADP + Nucleoside triphosphate (R00331, EC 2.7.4.6). Catalysed by nucleoside-diphosphate kinase: J0383_16365.

Deoxyribonucleotide biosynthesis, ADP/GDP/CDP/UDP => dATP/dGTP/dCTP/dUTP (module M00053, complete in this genome)
Step 1: ADP => dADP. dADP + Thioredoxin disulfide + H2O <=> Thioredoxin + ADP (R02017, EC 1.17.4.1). Catalysed by ribonucleoside-diphosphate reductase alpha chain: J0383_13415, J0383_21145; ribonucleoside-diphosphate reductase beta chain: J0383_13410, J0383_21140.
Step 2: dADP <=> dATP. ATP + dADP <=> ADP + dATP (R01137, EC 2.7.4.6). Catalysed by nucleoside-diphosphate kinase: J0383_16365.
Step 3: New starting compound: GDP => dGDP. dGDP + Thioredoxin disulfide + H2O <=> GDP + Thioredoxin (R02019, EC 1.17.4.1). Catalysed by ribonucleoside-diphosphate reductase alpha chain: J0383_13415, J0383_21145; ribonucleoside-diphosphate reductase beta chain: J0383_13410, J0383_21140.
Step 4: dGDP <=> dGTP. ATP + dGDP <=> ADP + dGTP (R01857, EC 2.7.4.6). Catalysed by nucleoside-diphosphate kinase: J0383_16365.
Step 5: New starting compound: CDP => dCDP. dCDP + Thioredoxin disulfide + H2O <=> Thioredoxin + CDP (R02024, EC 1.17.4.1). Catalysed by ribonucleoside-diphosphate reductase alpha chain: J0383_13415, J0383_21145; ribonucleoside-diphosphate reductase beta chain: J0383_13410, J0383_21140.
Step 6: dCDP => dCTP. ATP + dCDP <=> ADP + dCTP (R02326, EC 2.7.4.6). Catalysed by nucleoside-diphosphate kinase: J0383_16365.
Step 7: New starting compound: UDP => dUDP. dUDP + Thioredoxin disulfide + H2O <=> Thioredoxin + UDP (R02018, EC 1.17.4.1). Catalysed by ribonucleoside-diphosphate reductase alpha chain: J0383_13415, J0383_21145; ribonucleoside-diphosphate reductase beta chain: J0383_13410, J0383_21140.
Step 8: dUDP => dUTP. ATP + dUDP <=> ADP + dUTP (R02331, EC 2.7.4.6). Catalysed by nucleoside-diphosphate kinase: J0383_16365.

Adenine ribonucleotide degradation, AMP => Urate (module M00958, partly present)
Step 1: AMP => IMP. Reaction R00181. No gene is listed for this step.
Step 2: IMP => Inosine. IMP + H2O <=> Inosine + Orthophosphate (R01126, EC 3.1.3.5). Catalysed by 5'-nucleotidase: J0383_01565; 5'/3'-nucleotidase: surE (J0383_08760).
Step 3: From the substrate of step 1: AMP => Adenosine. AMP + H2O <=> Adenosine + Orthophosphate (R00183, EC 3.1.3.5). Catalysed by 5'-nucleotidase: J0383_01565; 5'/3'-nucleotidase: surE.
Step 4: Adenosine => Inosine. Adenosine + H2O <=> Inosine + Ammonia (R01560, EC 3.5.4.4). Catalysed by adenosine deaminase: J0383_01665.
Step 5: Inosine <=> Hypoxanthine. Reaction R01863. No gene is listed for this step.
Step 6: Hypoxanthine => Xanthine. Hypoxanthine + NAD+ + H2O <=> Xanthine + NADH + H+ (R01768, EC 1.17.1.4). Catalysed by xanthine dehydrogenase YagR molybdenum-binding subunit: J0383_20635; xanthine dehydrogenase YagS FAD-binding subunit: J0383_20630; xanthine dehydrogenase large subunit: J0383_00215; xanthine dehydrogenase YagT iron-sulfur-binding subunit: J0383_20625.
Step 7: Xanthine => Urate. Xanthine + NAD+ + H2O <=> Urate + NADH + H+ (R02103, EC 1.17.1.4). Catalysed by xanthine dehydrogenase YagR molybdenum-binding subunit: J0383_20635; xanthine dehydrogenase YagS FAD-binding subunit: J0383_20630; xanthine dehydrogenase large subunit: J0383_00215; xanthine dehydrogenase YagT iron-sulfur-binding subunit: J0383_20625.

Further reactions
  GMP => Guanosine. GMP + H2O <=> Guanosine + Orthophosphate (R01227, EC 3.1.3.5). Catalysed by 5'-nucleotidase: J0383_01565; 5'/3'-nucleotidase: surE.
  D-Ribose 5-phosphate => 5-Phospho-alpha-D-ribose 1-diphosphate. ATP + D-Ribose 5-phosphate <=> AMP + 5-Phospho-alpha-D-ribose 1-diphosphate (R01049, EC 2.7.6.1). Catalysed by ribose-phosphate pyrophosphokinase: J0383_10530, J0383_12365.
  1-(5'-Phosphoribosyl)-5-amino-4-imidazolecarboxamide <=> 5-Amino-4-imidazolecarboxyamide. 1-(5'-Phosphoribosyl)-5-amino-4-imidazolecarboxamide + Diphosphate <=> 5-Amino-4-imidazolecarboxyamide + 5-Phospho-alpha-D-ribose 1-diphosphate (R04378, EC 2.4.2.7). Catalysed by adenine phosphoribosyltransferase: J0383_23505.
  Hypoxanthine => IMP. IMP + Diphosphate <=> Hypoxanthine + 5-Phospho-alpha-D-ribose 1-diphosphate (R01132, EC 2.4.2.8). Catalysed by hypoxanthine phosphoribosyltransferase: hpt (J0383_13890).
  Deoxyadenosine => dAMP. ATP + Deoxyadenosine <=> ADP + dAMP (R02089, EC 2.7.1.76). Catalysed by deoxyadenosine/deoxycytidine kinase: J0383_08495.
  dAMP <=> dADP. ATP + dAMP <=> ADP + dADP (R01547, EC 2.7.4.3). Catalysed by adenylate kinase: J0383_13895.
  dAMP <=> Deoxyadenosine. dAMP + H2O <=> Deoxyadenosine + Orthophosphate (R02088, EC 3.1.3.5). Catalysed by 5'-nucleotidase: J0383_01565; 5'/3'-nucleotidase: surE.
  Deoxyadenosine => Deoxyinosine. Deoxyadenosine + H2O <=> Deoxyinosine + Ammonia (R02556, EC 3.5.4.4). Catalysed by adenosine deaminase: J0383_01665.
  AMP <=> Adenine. AMP + Diphosphate <=> Adenine + 5-Phospho-alpha-D-ribose 1-diphosphate (R00190, EC 2.4.2.7). Catalysed by adenine phosphoribosyltransferase: J0383_23505.
  Xanthine => Xanthosine 5'-phosphate. Xanthosine 5'-phosphate + Diphosphate <=> Xanthine + 5-Phospho-alpha-D-ribose 1-diphosphate (R02142, EC 2.4.2.8). Catalysed by hypoxanthine phosphoribosyltransferase: hpt.
  Xanthosine 5'-phosphate => Xanthosine. Xanthosine 5'-phosphate + H2O <=> Xanthosine + Orthophosphate (R02719, EC 3.1.3.5). Catalysed by 5'-nucleotidase: J0383_01565; 5'/3'-nucleotidase: surE.
  Urea => HCO3- + Ammonia. Urea + 2 H2O <=> HCO3- + 2 Ammonia (R13420, EC 3.5.1.5). Catalysed by urease subunit alpha: ureC (J0383_09225); urease subunit beta: ureB (J0383_09220); urease subunit gamma: ureA (J0383_09215).
  GMP => IMP. IMP + Ammonia + NADP+ <=> GMP + NADPH + H+ (R01134, EC 1.7.1.7). Catalysed by GMP reductase: J0383_01250.
  Guanine => GMP. GMP + Diphosphate <=> Guanine + 5-Phospho-alpha-D-ribose 1-diphosphate (R01229, EC 2.4.2.8). Catalysed by hypoxanthine phosphoribosyltransferase: hpt.
  dGTP => dGMP. dGTP + H2O <=> dGMP + Diphosphate (R01855, EC 3.6.1.-). Catalysed by XTP/dITP diphosphohydrolase: J0383_03330.
  dGMP <=> Deoxyguanosine. dGMP + H2O <=> Deoxyguanosine + Orthophosphate (R01968, EC 3.1.3.5). Catalysed by 5'-nucleotidase: J0383_01565; 5'/3'-nucleotidase: surE.
  dGMP <=> dGDP. ATP + dGMP <=> ADP + dGDP (R02090, EC 2.7.4.8). Catalysed by guanylate kinase: gmk.
  N6-Succino-2-amino-2'-deoxyadenylate => dZMP. N6-Succino-2-amino-2'-deoxyadenylate <=> dZMP + Fumarate (R12851, EC 4.3.2.2). Catalysed by adenylosuccinate lyase: purB.
  dZMP => dZDP. dZMP + ATP <=> dZDP + ADP (R12852, EC 2.7.4.8). Catalysed by guanylate kinase: gmk.
  dZDP => dZTP. dZDP + ATP <=> dZTP + ADP (R12853, EC 2.7.4.6). Catalysed by nucleoside-diphosphate kinase: J0383_16365.
  dGTP => Deoxyguanosine. dGTP + H2O <=> Deoxyguanosine + Triphosphate (R01856, EC 3.1.5.1). Catalysed by dGTPase: J0383_08295.
  GTP => Guanosine 3'-diphosphate 5'-triphosphate. ATP + GTP <=> AMP + Guanosine 3'-diphosphate 5'-triphosphate (R00429, EC 2.7.6.5). Catalysed by GTP diphosphokinase / guanosine-3',5'-bis(diphosphate) 3'-diphosphatase: J0383_04120.
  Guanosine 3'-diphosphate 5'-triphosphate <=> Guanosine 3',5'-bis(diphosphate). Guanosine 3'-diphosphate 5'-triphosphate + H2O <=> Guanosine 3',5'-bis(diphosphate) + Orthophosphate (R03409, EC 3.6.1.11, 3.6.1.40). Catalysed by exopolyphosphatase / guanosine-5'-triphosphate,3'-diphosphate pyrophosphatase: J0383_18680.
  Guanosine 3',5'-bis(diphosphate) <=> GDP. Guanosine 3',5'-bis(diphosphate) + H2O <=> GDP + Diphosphate (R00336, EC 3.1.7.2). Catalysed by GTP diphosphokinase / guanosine-3',5'-bis(diphosphate) 3'-diphosphatase: J0383_04120; guanosine-3',5'-bis(diphosphate) 3'-pyrophosphohydrolase: J0383_01315.
  IDP <=> ITP. ATP + IDP <=> ADP + ITP (R00722, EC 2.7.4.6). Catalysed by nucleoside-diphosphate kinase: J0383_16365.
  ITP => IMP. ITP + H2O <=> IMP + Diphosphate (R00720, EC 3.6.1.66). Catalysed by XTP/dITP diphosphohydrolase: J0383_03330.
  alpha-D-Ribose 1-phosphate <=> D-Ribose 5-phosphate (R01057, EC 5.4.2.2). Catalysed by phosphoglucomutase: J0383_15415.
  XTP => Xanthosine 5'-phosphate. XTP + H2O <=> Xanthosine 5'-phosphate + Diphosphate (R02720, EC 3.6.1.66). Catalysed by XTP/dITP diphosphohydrolase: J0383_03330.
  dIDP <=> dITP. ATP + dIDP <=> ADP + dITP (R03530, EC 2.7.4.6). Catalysed by nucleoside-diphosphate kinase: J0383_16365.
  dITP => 2'-Deoxyinosine 5'-phosphate. dITP + H2O <=> 2'-Deoxyinosine 5'-phosphate + Diphosphate (R03531, EC 3.6.1.66). Catalysed by XTP/dITP diphosphohydrolase: J0383_03330.
  3'-AMP => Adenosine. 3'-AMP + H2O <=> Adenosine + Orthophosphate (R01562, EC 3.1.3.6). Catalysed by 5'/3'-nucleotidase: surE.
  Guanosine 3'-phosphate => Guanosine. Guanosine 3'-phosphate + H2O <=> Guanosine + Orthophosphate (R02148, EC 3.1.3.6). Catalysed by 5'/3'-nucleotidase: surE.
  Sulfate => Adenylyl sulfate. ATP + Sulfate <=> Diphosphate + Adenylyl sulfate (R00529, EC 2.7.7.4). Catalysed by sulfate adenylyltransferase subunit 1: J0383_08385; sulfate adenylyltransferase subunit 2: J0383_08390.
  Adenylyl sulfate => 3'-Phosphoadenylyl sulfate. ATP + Adenylyl sulfate <=> ADP + 3'-Phosphoadenylyl sulfate (R00509, EC 2.7.1.25). Catalysed by adenylylsulfate kinase: cysC (J0383_16170).

Modules complete in this genome
  De novo purine biosynthesis, PRPP + glutamine => IMP (M00048)
  Adenine ribonucleotide biosynthesis, IMP => ADP,ATP (M00049)
  Guanine ribonucleotide biosynthesis, IMP => GDP,GTP (M00050)
  Deoxyribonucleotide biosynthesis, ADP/GDP/CDP/UDP => dATP/dGTP/dCTP/dUTP (M00053)
  PRPP biosynthesis, ribose-5P => PRPP (M00005)
